# Porphyrin metabolism - Candidatus Profftia lariciata
KEGG pathway plar00860
Organism: Candidatus Profftia lariciata (Prokaryotes > Bacteria > Enterobacteria > Profftia)
Derived from the reference map by orthology, which does not show that the pathway is active here.
Class: Metabolism > Metabolism of cofactors and vitamins

## Reactions
- L-Glutamate => L-Glutamyl-tRNA(Glu). tRNA(Glu) + L-Glutamate + ATP <=> L-Glutamyl-tRNA(Glu) + Diphosphate + AMP (R05578, EC 6.1.1.17). Catalysed by glutamyl-tRNA synthetase: gltX (GII40_00296).
- Heme => Heme O. Heme + H2O + trans,trans-Farnesyl diphosphate <=> Heme O + Diphosphate (R07411, EC 2.5.1.141). Catalysed by heme o synthase: cyoE (GII40_00558).
